Valine, leucine and isoleucine degradation in Nanoarchaeum equitans (strain Kin4-M)
Subsystem of Path2Models BMID000000141716, a genome-scale metabolic model of Nanoarchaeum equitans (strain Kin4-M). It holds 6 reactions and 1 gene.
The model assigns no subsystems; reactions are grouped by the KEGG pathway of their KEGG reaction, so a group may be only a fragment of its pathway. Arrows are two-way because the pipeline did not curate directions.

reaction | equation | compartment | EC | gene rule | PMID
MNXR5949_i: L-Isoleucine:oxygen oxidoreductase (deaminating) | H2O + L-isoleucine zwitterion + dioxygen <-> NH4(+) + hydrogen peroxide + (S)-3-methyl-2-oxovalerate | intracellular | 1.4.3.2 | NEQ190 | -
MNXR31743_i: L-Isoleucine:2-oxoglutarate aminotransferase | 2-oxoglutarate + L-isoleucine zwitterion <-> (S)-3-methyl-2-oxovalerate + L-glutamate | intracellular | 2.6.1.42, 2.6.1.67 | NEQ190 | -
MNXR32586_i: L-Valine:2-oxoglutarate aminotransferase | 3-methyl-2-oxobutanoate + L-glutamate <-> L-valine zwitterion + 2-oxoglutarate | intracellular | 2.6.1.42, 2.6.1.6 | NEQ190 | -
MNXR31792_i: L-Leucine:2-oxoglutarate aminotransferase | 4-methyl-2-oxopentanoate + L-glutamate <-> L-leucine zwitterion + 2-oxoglutarate | intracellular | 2.6.1.42, 2.6.1.6, 2.6.1.67 | NEQ190 | -
MNXR5732_i: L-leucine:NAD+ oxidoreductase (deaminating) | H(+) + NADH(2-) + NH4(+) + 4-methyl-2-oxopentanoate <-> L-leucine zwitterion + H2O + NAD(+) | intracellular | 1.4.1.9 | NEQ190 | -
MNXR14818_i: L-Valine:NAD+ oxidoreductase(deaminating) | H(+) + NADH(2-) + NH4(+) + 3-methyl-2-oxobutanoate <-> L-valine zwitterion + H2O + NAD(+) | intracellular | 1.4.1.23, 1.4.1.9 | NEQ190 | -